EMBL GEMs Helicobacter typhlonius: Alanine and Aspartate Metabolism
Organism: Helicobacter typhlonius
9 reactions and 8 genes.
The model file names no subsystems; reactions are grouped by the subsystem or pathway that their identifiers have in BiGG, VMH, KEGG or MetaCyc, so a group may be only a fragment of its pathway.

1. Alanine racemase (ALAR), EC 5.1.1.1
   L-Alanine <=> D-Alanine  (cytosol)
   Genes: BN2458_RS01840

2. L-alanine transaminase (ALATA_L), EC 2.6.1.2
   2-Oxoglutarate + L-Alanine <=> L-Glutamate + Pyruvate  (cytosol)
   Genes: BN2458_RS04200

3. Aspartate transaminase (ASPTA), EC 2.6.1.1
   2-Oxoglutarate + L-Aspartate <=> L-Glutamate + Oxaloacetate  (cytosol)
   Genes: BN2458_RS05655

4. L-asparaginase (ASNNpp), EC 3.5.1.38
   L-Asparagine + H2O => L-Aspartate + Ammonium  (periplasm)
   Genes: BN2458_RS08135

5. L-asparaginase (ASNN), EC 3.5.1.38
   L-Asparagine + H2O => L-Aspartate + Ammonium  (cytosol)
   Genes: BN2458_RS08135

6. Asparagine synthase (glutamine-hydrolysing) (ASNS1), EC 6.3.5.4
   L-Aspartate + ATP + L-Glutamine + H2O => AMP + L-Asparagine + L-Glutamate + H+ + Diphosphate  (cytosol)
   Genes: BN2458_RS07865 or BN2458_RS07870

7. Asparagine synthetase (ASNS2), EC 6.3.1.1
   L-Aspartate + ATP + Ammonium => AMP + L-Asparagine + H+ + Diphosphate  (cytosol)
   Genes: BN2458_RS08135

8. L-aspartate oxidase (ASPO1), EC 1.4.3.2
   L-Aspartate + H2O + O2 => Hydrogen peroxide + Ammonium + Oxaloacetate  (cytosol)
   Genes: nadB

9. L-aspartase (ASPT), EC 4.3.1.1
   L-Aspartate => Fumarate + Ammonium  (cytosol)
   Genes: aspA